Base excision repair - Streptomyces gilvosporeus
KEGG pathway sgv03410
Organism: Streptomyces gilvosporeus (Prokaryotes > Bacteria > Actinomycetota > Streptomyces)
Genes are placed on KEGG's reference pathway by orthology. The organism may not use every step.
Class: Genetic Information Processing > Replication and repair

Base excision repair (BER) is the predominant DNA damage repair pathway for the processing of small base lesions, derived from oxidation and alkylation damages. BER is normally defined as DNA repair initiated by lesion-specific DNA glycosylases and completed by either of the two sub-pathways: short-patch BER where only one nucleotide is replaced and long-patch BER where 2-13 nucleotides are replaced. Each sub-pathway of BER relies on the formation of protein complexes that assemble at the site of the DNA lesion and facilitate repair in a coordinated fashion. This process of complex formation appears to provide an increase in specificity and efficiency to the BER pathway, thereby facilitating the maintenance of genome integrity by preventing the accumulation of highly toxic repair intermediates.

## Genes
- B1H19_22970: endonuclease III [K10773; EC 3.2.2.-, 4.2.99.18]
- B1H19_07475: uracil-DNA glycosylase [K03648; EC 3.2.2.27]
- B1H19_35860: uracil-DNA glycosylase [K03648; EC 3.2.2.27]
- B1H19_23670: adenine glycosylase [K03575; EC 3.2.2.31]
- B1H19_11045: 3-methyladenine DNA glycosylase [K03652; EC 3.2.2.21]
- B1H19_28545: DNA-formamidopyrimidine glycosylase [K10563; EC 3.2.2.23, 4.2.99.18]
- B1H19_15090: DNA glycosylase [K05522; EC 3.2.2.-, 4.2.99.18]
- B1H19_29400: DNA glycosylase [K05522; EC 3.2.2.-, 4.2.99.18]
- B1H19_31785: AraC family transcriptional regulator [K13529; EC 3.2.2.21]
- B1H19_32395: DNA-3-methyladenine glycosylase [K13529; EC 3.2.2.21]
- B1H19_33985: AraC family transcriptional regulator [K13529; EC 3.2.2.21]
- B1H19_08445: 3-methyladenine DNA glycosylase [K01246; EC 3.2.2.20]
- B1H19_26595: 3-methyladenine DNA glycosylase [K01246; EC 3.2.2.20]
- B1H19_36600: double-stranded uracil-DNA glycosylase [K03649; EC 3.2.2.28]
- B1H19_08180: uracil-DNA glycosylase [K21929; EC 3.2.2.27]
- B1H19_32095: exodeoxyribonuclease III [K01142; EC 3.1.11.2]
- B1H19_17525: exodeoxyribonuclease III [K01142; EC 3.1.11.2]
- B1H19_19105: endonuclease/exonuclease/phosphatase [K01142; EC 3.1.11.2]
- B1H19_12485: endonuclease IV [K01151; EC 3.1.21.2]
- B1H19_11890: DNA polymerase I [K02335; EC 2.7.7.7]
- B1H19_28105: DNA ligase (NAD(+)) LigA [K01972; EC 6.5.1.2]
